choline biosynthesis I

Organism: Trifolium pratense
Source: RedcloverCyc enzyme list, placed on PMN pathways by enzyme name (computationally predicted pathway/genome database)

Steps:
1. H+ + L-serine => ethanolamine + CO2 (EC 4.1.1; RXN-5641)
   no enzyme is linked to this step in the database
2. ethanolamine + ATP => H+ + O-phosphoethanolamine + ADP (EC 2.7.1.82; ETHANOLAMINE-KINASE-RXN)
   enzyme: ethanolamine kinase, encoded by TP57577_TGAC_V2_GENE19705, TP57577_TGAC_V2_GENE7057, TP57577_TGAC_V2_GENE31097, TP57577_TGAC_V2_GENE16385, TP57577_TGAC_V2_GENE33130, TP57577_TGAC_V2_GENE17046, TP57577_TGAC_V2_GENE18590, TP57577_TGAC_V2_GENE1434, TP57577_TGAC_V2_GENE39796
3. S-adenosyl-L-methionine + O-phosphoethanolamine => H+ + S-adenosyl-L-homocysteine + N-methylethanolamine phosphate (EC 2.1.1.103; 2.1.1.103-RXN)
   enzyme: phosphoethanolamine N-methyltransferase, encoded by TP57577_TGAC_V2_GENE1483, TP57577_TGAC_V2_GENE20547, TP57577_TGAC_V2_GENE5897, TP57577_TGAC_V2_GENE31053, TP57577_TGAC_V2_GENE10329, TP57577_TGAC_V2_GENE8622, TP57577_TGAC_V2_GENE25825, TP57577_TGAC_V2_GENE1459, TP57577_TGAC_V2_GENE25162
4. S-adenosyl-L-methionine + N-methylethanolamine phosphate => H+ + N-dimethylethanolamine phosphate + S-adenosyl-L-homocysteine (EC 2.1.1.103; RXN-5642)
   no enzyme is linked to this step in the database
5. S-adenosyl-L-methionine + N-dimethylethanolamine phosphate => H+ + phosphocholine + S-adenosyl-L-homocysteine (EC 2.1.1.103; RXN-5643)
   no enzyme is linked to this step in the database
6. phosphocholine + H2O => choline + phosphate (EC 3.1.3.75; RXN-5647; location: periplasm (sensu Gram-negative Bacteria))
   enzyme: phosphocholine phosphatase, encoded by TP57577_TGAC_V2_GENE25457, TP57577_TGAC_V2_GENE6552, TP57577_TGAC_V2_GENE24228, TP57577_TGAC_V2_GENE24230, TP57577_TGAC_V2_GENE24251, TP57577_TGAC_V2_GENE24269, TP57577_TGAC_V2_GENE24225, TP57577_TGAC_V2_GENE36265, TP57577_TGAC_V2_GENE20650, TP57577_TGAC_V2_GENE6558

Genes (28): TP57577_TGAC_V2_GENE19705, TP57577_TGAC_V2_GENE7057, TP57577_TGAC_V2_GENE31097, TP57577_TGAC_V2_GENE16385, TP57577_TGAC_V2_GENE33130, TP57577_TGAC_V2_GENE17046, TP57577_TGAC_V2_GENE18590, TP57577_TGAC_V2_GENE1434, TP57577_TGAC_V2_GENE39796, TP57577_TGAC_V2_GENE1483, TP57577_TGAC_V2_GENE20547, TP57577_TGAC_V2_GENE5897, TP57577_TGAC_V2_GENE31053, TP57577_TGAC_V2_GENE10329, TP57577_TGAC_V2_GENE8622, TP57577_TGAC_V2_GENE25825, TP57577_TGAC_V2_GENE1459, TP57577_TGAC_V2_GENE25162, TP57577_TGAC_V2_GENE25457, TP57577_TGAC_V2_GENE6552, TP57577_TGAC_V2_GENE24228, TP57577_TGAC_V2_GENE24230, TP57577_TGAC_V2_GENE24251, TP57577_TGAC_V2_GENE24269, TP57577_TGAC_V2_GENE24225, TP57577_TGAC_V2_GENE36265, TP57577_TGAC_V2_GENE20650, TP57577_TGAC_V2_GENE6558

Identifier: PWY-3385
Pathway class: Choline Biosynthesis
Part of: superpathway of choline biosynthesis
Linked pathways: phosphocholine -> choline biosynthesis III; choline -> glycine betaine biosynthesis III (plants)
Evidence in the reference record: computational
References: PMID 7748903

Summary (from the reference record of this pathway):
General information: Choline is a fundamental metabolite in plants because of its contribution to the synthesis of the membrane phospholipid phosphatidylcholine, which accounts for 40 to 60% of lipids in non-plastid plant membranes [PMID 12215503]. Choline is also a precursor for the formation of glycine betaine (glycine betaine biosynthesis III (plants)) in certain plants such as spinach, where this osmoprotectant is accumulated and confers also tolerance to salinity, drought, and other environmental stresses. In addition choline has been recognized as an essential nutrient for humans [PMID 11481443]. The choline biosynthetic pathway enables plants to decouple choline synthesis from lipid metabolism (Kennedy pathway - diacylglycerol and triacylglycerol biosynthesis) and provides them with the metabolic flexibility to adapt to environmental conditions where large and variable amounts of choline are beneficial for survival [PMID 11461929]. Pathway information: The first step in choline biosynthesis is the direct decarboxylation of serine to ethanolamine [PMID 11461929], which is catalyzed by a serine decarboxylase unique to plants [PMID 14634155]. Ethanolamine is widely recognized as the entrance compound to choline biosynthesis. The synthesis of choline from ethanolamine may take place at three parallel pathways, where three consecutive N-methylation steps are carried out either on free bases, phospho-bases, or phosphatidyl-bases [PMID 11481443]. Although choline biosynthesis accommodates different pathways in plants, most of them share the enzymatic step forming phosphoethanolamine. The N-methylation, catalyzed by the phosphoethanolamine N-methyltransferase (PEAMT), is considered to be the committing step exerting a major control over flux throughout the pathway. It has been demonstrated that the PEAMT of spinach catalyzes all three N-methylations necessary to yield phosphocholine. The confirmed intermediates of this pathway have been determined as monomethyl- and dimethylphosphoethanolamine [PMID 10799484]. However, Weretilnyk and coworkers [PMID 12228655] argued that the N-methylation of those three steps may be exercised by two different enzymes as they found a different behavior of the enzyme(s) in response to different light settings. The pathway displayed (methylation pathway) represents the main biosynthetic route as found in the chenopods family. The N-methylation may also occur species-specific on the free-base level or the phosphatidyl-base level as shown for soybean, castor bean and barley. Consequently, it has been assumed that the reactions embedded in the nucleotide and methylation pathways may be two characteristics of one overall phosphoaminoalcohol pathway for the formation of phosphatidylcholine in plants. The further metabolic fate of phosphocholine is also species-specific. Phosphocholine can either be directly dephosphorylated to release choline as observed in spinach [PMID 12232019] or incorporated into phosphatidylcholine with the subsequent release of choline, as in tobacco [PMID 10806254]. It has also been suggested that the hydrolization of sinapine yielding sinapic acid and cholin (sinapate ester biosynthesis) may contribute to the content of free choline in plants. The biosynthesis of choline appears to be regulated by a feedback response of phosphocholine inhibiting its own synthesis by decreasing N-methyltransferase (PEAMT) activities involved in the pathway [PMID 10799484]. Pre-growth of carrot and soybean suspension cells as well as Lemna paucicostata in choline enriched culture medium caused a significant decrease of methylated derivatives of phosphoethanolamine. In contrast, the activity of PEAMT was considerably increased when plants were exposed to salt stress [PMID 10799484] [PMID 12232019], which is consistent with the high demand for choline as osmoprotectant precursor in such plants.
